Pyruvate fermentation to lactate in Spiroplasma phoeniceum P40

Class: Fermentation. Proteins placed by automatic annotation (unreviewed entries).

Sub-pathway: (S)-lactate from pyruvate
Step 1 of 1: L-lactate dehydrogenase (EC 1.1.1.27). Genes: ldh (SDAV_001733, A0A345DR45)
  (S)-lactate + NAD(+) = pyruvate + NADH + H(+) [RHEA:23444]
